One subsystem of EMBL GEMs Cruoricaptor ignavus DSM 25479, a genome-scale metabolic model of Cruoricaptor ignavus DSM 25479: 4 reactions and 3 genes.
The model file names no subsystems; reactions are grouped by the subsystem or pathway that their identifiers have in BiGG, VMH, KEGG or MetaCyc, so a group may be only a fragment of its pathway.

1. Dihydrodipicolinate reductase (NADH) reversible, EC 1.3.1.26
   2,3-Dihydrodipicolinate + H+ + Nicotinamide adenine dinucleotide - reduced <-> Nicotinamide adenine dinucleotide + 2,3,4,5-Tetrahydrodipicolinate  (cytosol)
   Genes: WP_073179507.1

2. L-2,3,4,5-tetrahydrodipicolinate N2-acetyltransferase, EC 2.3.1.89
   Acetyl-CoA + H2O + 2,3,4,5-Tetrahydrodipicolinate -> Coenzyme A + N-Acetyl-L-2-amino-6-oxopimelate  (cytosol)
   Genes: WP_073179707.1

3. E N-acetyl-L,L-diaminopimelate aminotransferase, EC 2.6.1.-
   L-Glutamate + N-Acetyl-L-2-amino-6-oxopimelate <-> 2-Oxoglutarate + N6-Acetyl-LL-2,6-diaminoheptanedioate  (cytosol)
   Genes: WP_073179801.1

4. N-acetyl-L,L-diaminopimelate deacetylase, EC 3.5.1.47
   H2O + N6-Acetyl-LL-2,6-diaminoheptanedioate <-> LL-2,6-Diaminoheptanedioate + Acetate  (cytosol)

Subsystem: Lysine biosynthesis